Organism: Methylobacter tundripaludum SV96. Proteins placed by automatic annotation (unreviewed entries).

Sub-pathway: FMN from riboflavin (ATP route)
Step 1 of 1: riboflavin kinase (EC 2.7.1.26); FAD synthase (EC 2.7.7.2). Genes: Mettu_1554 (G3IUK7)
  riboflavin + ATP = FMN + ADP + H(+) [RHEA:14357]
  FMN + ATP + H(+) = FAD + diphosphate [RHEA:17237]

Pathway: FMN biosynthesis (cofactor biosynthesis) in Methylobacter tundripaludum SV96.
